Organism: Salvia bowleyana
Source: MapMan bin assignment (PLAZA 5.0)

Genes assigned to this bin (1):
- SalBow4G1786

MapMan bin: Amino acid metabolism > amino acid racemization > PLP-independent amino acid racemase
Identifier: 4.3.2
Parent bin: Amino acid metabolism > amino acid racemization
